RNA degradation - Brachyistius frenatus (kelp perch)
KEGG pathway bfre03018
Organism: Brachyistius frenatus (kelp perch) (Eukaryotes > Animals > Fishes > other Teleostei)
Derived from the reference map by orthology, which does not show that the pathway is active here.
Class: Genetic Information Processing > Folding, sorting and degradation

Interactions and regulation (reference wiring, genes placed by orthology)
- Key: -> activation, -| inhibition, => induced expression, =| repressed expression, --- binding, -+- dissociation, ..> indirect effect, -/- lost interaction, ... state change.
- pan2 --- pan3
- pabpc1b group (pabpc1b, pabpc4, pabpc1l, 138635886 [PABPC]) --- btg3/btg4
- pabpc1b group -> pan3 (binding/association)
- pabpc1b group -> cnot7/cnot8

Genes
- 138615343: 6-phosphofructokinase 1 [K00850; EC 2.7.1.11]
- pfkpa (138620634): 6-phosphofructokinase 1 [K00850; EC 2.7.1.11]
- pfkla (138620933): 6-phosphofructokinase 1 [K00850; EC 2.7.1.11]
- pfkmb (138626565): 6-phosphofructokinase 1 [K00850; EC 2.7.1.11]
- pfkpb (138626918): 6-phosphofructokinase 1 [K00850; EC 2.7.1.11]
- pnpt1 (138628909): polyribonucleotide nucleotidyltransferase [K00962; EC 2.7.7.8]
- parn (138615808): poly(A)-specific ribonuclease [K01148; EC 3.1.13.4]
- tent4b (138616237): non-canonical poly(A) RNA polymerase PAPD5/7 [K03514; EC 2.7.7.19]
- 138617859: non-canonical poly(A) RNA polymerase PAPD5/7 [K03514; EC 2.7.7.19]
- tent4a (138623760): non-canonical poly(A) RNA polymerase PAPD5/7 [K03514; EC 2.7.7.19]
- exosc9 (138632313): exosome complex component RRP45 [K03678]
- exosc2 (138629828): exosome complex component RRP4 [K03679]
- hspa9 (138626204): molecular chaperone DnaK [K04043]
- hspd1 (138614272): chaperonin GroEL [K04077; EC 5.6.1.7]
- exosc1 (138633995): exosome complex component CSL4 [K07573]
- cnot4a (138619028): (RefSeq) LOW QUALITY PROTEIN: CCR4-NOT transcription complex subunit 4 [K10643; EC 2.3.2.27]
- exosc4 (138617185): exosome complex component RRP41 [K11600]
- pan2 (138624229): PAB-dependent poly(A)-specific ribonuclease subunit 2 [K12571; EC 3.1.13.4]
- pan3 (138623871): PAB-dependent poly(A)-specific ribonuclease subunit 3 [K12572]
- cnot3a (138619377): CCR4-NOT transcription complex subunit 3 [K12580]
- 138627763: CCR4-NOT transcription complex subunit 3 [K12580]
- cnot7 (138619946): CCR4-NOT transcription complex subunit 7/8 [K12581]
- cnot8 (138631412): CCR4-NOT transcription complex subunit 7/8 [K12581]
- dcps (138628870): m7GpppX diphosphatase [K12584; EC 3.6.1.59]
- dis3 (138617678): exosome complex exonuclease DIS3/RRP44 [K12585; EC 3.1.13.-]
- exosc8 (138634060): exosome complex component RRP43 [K12586]
- exosc6 (138631743): exosome complex component MTR3 [K12587]
- exosc7 (138621733): exosome complex component RRP42 [K12589]
- exosc5 (138634236): exosome complex component RRP46 [K12590]
- exosc10 (138615407): exosome complex exonuclease RRP6 [K12591; EC 3.1.13.-]
- c1d (138628902): exosome complex protein LRP1 [K12592]
- mphosph6 (138636460): M-phase phosphoprotein 6, animal type [K12593]
- 138618650: protein AIR1/2 [K12597]
- zcchc7 (138620333): protein AIR1/2 [K12597]
- mtrex (138635488): ATP-dependent RNA helicase DOB1 [K12598; EC 5.6.2.6]
- skic2 (138617463): antiviral helicase SKI2 [K12599; EC 5.6.2.6]
- skic3 (138621650): superkiller protein 3 [K12600]
- skic8 (138619120): WD repeat-containing protein 61 [K12602]
- cnot6a (138633645): CCR4-NOT transcription complex subunit 6 [K12603; EC 3.1.13.4]
- cnot6l (138635242): CCR4-NOT transcription complex subunit 6 [K12603; EC 3.1.13.4]
- cnot1 (138631730): CCR4-NOT transcription complex subunit 1 [K12604]
- 138634024: CCR4-NOT transcription complex subunit 2 [K12605]
- cnot2 (138634698): CCR4-NOT transcription complex subunit 2 [K12605]
- cnot9 (138621056): CCR4-NOT transcription complex subunit 9 [K12606]
- cnot10 (138631989): CCR4-NOT transcription complex subunit 10 [K12607]
- dcp1b (138621922): mRNA-decapping enzyme 1B [K12611; EC 3.-.-.-]
- dcp2 (138632063): mRNA-decapping enzyme subunit 2 [K12613; EC 3.6.1.62]
- ddx61 (138624024): ATP-dependent RNA helicase DDX6/DHH1 [K12614; EC 5.6.2.7]
- ddx6 (138631388): ATP-dependent RNA helicase DDX6/DHH1 [K12614; EC 5.6.2.7]
- 138634170: ATP-dependent RNA helicase DDX6/DHH1 [K12614; EC 5.6.2.7]
- 138616207: enhancer of mRNA-decapping protein 3 [K12615]
- edc3 (138626476): enhancer of mRNA-decapping protein 3 [K12615]
- edc4 (138636583): enhancer of mRNA-decapping protein 4 [K12616]
- patl1 (138629898): DNA topoisomerase 2-associated protein PAT1 [K12617]
- xrn1 (138627455): 5'-3' exoribonuclease 1 [K12618; EC 3.1.13.-]
- xrn2 (138635953): 5'-3' exoribonuclease 2 [K12619; EC 3.1.13.-]
- lsm1 (138621561): U6 snRNA-associated Sm-like protein LSm1 [K12620]
- lsm2 (138624124): U6 snRNA-associated Sm-like protein LSm2 [K12621]
- lsm3 (138629176): U6 snRNA-associated Sm-like protein LSm3 [K12622]
- lsm4 (138623090): U6 snRNA-associated Sm-like protein LSm4 [K12623]
- lsm5 (138625708): U6 snRNA-associated Sm-like protein LSm5 [K12624]
- lsm6 (138615564): U6 snRNA-associated Sm-like protein LSm6 [K12625]
- lsm7 (138621223): U6 snRNA-associated Sm-like protein LSm7 [K12626]
- lsm8 (138633138): U6 snRNA-associated Sm-like protein LSm8 [K12627]
- pabpc1b (138620497): polyadenylate-binding protein [K13126]
- pabpc4 (138633437): polyadenylate-binding protein [K13126]
- 138635886: polyadenylate-binding protein [K13126]
- pabpc1l (138636268): polyadenylate-binding protein [K13126]
- dhx36 (138625407): ATP-dependent RNA helicase DHX36 [K14442; EC 5.6.2.6]
- btg3 (138633728): protein BTG3 [K14443]
- btg4 (138634980): protein BTG4 [K14443]
- 138618390: U8 snoRNA-decapping enzyme [K16855; EC 3.6.1.62, 3.6.1.64]
- dis3l (138631152): DIS3-like exonuclease 1 [K18681; EC 3.1.13.-]
